Glycolysis in Carnobacterium viridans

Class: Carbohydrate degradation. Proteins placed by automatic annotation (unreviewed entries).

Sub-pathway: D-glyceraldehyde 3-phosphate and glycerone phosphate from D-glucose
Step 2 of 4: glucose-6-phosphate isomerase (EC 5.3.1.9). Genes: pgi (SAMN04487752_2340, A0A1H1B0S8)
  alpha-D-glucose 6-phosphate = beta-D-fructose 6-phosphate [RHEA:11816]
Step 3 of 4: 6-phosphofructokinase (EC 2.7.1.11). Genes: pfkA (SAMN04487752_0481, A0A1H0XU56)
  beta-D-fructose 6-phosphate + ATP = beta-D-fructose 1,6-bisphosphate + ADP + H(+) [RHEA:16109]
Step 4 of 4: fructose-bisphosphate aldolase (EC 4.1.2.13). Genes: fda (SAMN04487752_1429, A0A1H0ZCM9)
  beta-D-fructose 1,6-bisphosphate = D-glyceraldehyde 3-phosphate + dihydroxyacetone phosphate [RHEA:14729]

Sub-pathway: D-glyceraldehyde 3-phosphate from glycerone phosphate
Step 1 of 1: triose-phosphate isomerase (EC 5.3.1.1). Genes: tpiA (SAMN04487752_2204, A0A1H1APQ7)
  D-glyceraldehyde 3-phosphate = dihydroxyacetone phosphate [RHEA:18585]

Sub-pathway: pyruvate from D-glyceraldehyde 3-phosphate
Step 2 of 5: phosphoglycerate kinase (EC 2.7.2.3). Genes: pgk (SAMN04487752_2203, A0A1H1AQ31)
  (2R)-3-phosphoglycerate + ATP = (2R)-3-phospho-glyceroyl phosphate + ADP [RHEA:14801]
Step 3 of 5: phosphoglycerate mutase (2,3-diphosphoglycerate-dependent) (EC 5.4.2.11); phosphoglycerate mutase (2,3-diphosphoglycerate-independent) (EC 5.4.2.12). Genes: gpmA (SAMN04487752_1229, A0A1H0YYP5), gpmI (SAMN04487752_2205, A0A1H1AQM2)
  (2R)-2-phosphoglycerate = (2R)-3-phosphoglycerate [RHEA:15901]
Step 4 of 5: phosphopyruvate hydratase (EC 4.2.1.11). Genes: eno (SAMN04487752_2206, A0A1H1ARN6)
  (2R)-2-phosphoglycerate = phosphoenolpyruvate + H2O [RHEA:10164]
Step 5 of 5: pyruvate kinase (EC 2.7.1.40). Genes: SAMN04487752_0482 (A0A1H0XU42)
  pyruvate + ATP = phosphoenolpyruvate + ADP + H(+) [RHEA:18157]
